Pathway: RNA degradation - Klebsiella huaxiensis
KEGG pathway klw03018
Organism: Klebsiella huaxiensis (Prokaryotes > Bacteria > Enterobacteria > Klebsiella)
Derived from the reference map by orthology, which does not show that the pathway is active here.
Class: Genetic Information Processing > Folding, sorting and degradation

## Genes
DA718_05280: RNA pyrophosphohydrolase [K08311; EC 3.6.1.-]
DA718_17310: ribonuclease E [K08300; EC 3.1.26.12]
rhlB (DA718_28445): ATP-dependent RNA helicase RhlB [K03732; EC 5.6.2.7]
DA718_05795: phosphopyruvate hydratase [K01689; EC 4.2.1.11]
DA718_26865: phosphopyruvate hydratase [K01689; EC 4.2.1.11]
pnp (DA718_03275): polyribonucleotide nucleotidyltransferase [K00962; EC 2.7.7.8]
rhlE (DA718_19165): ATP-dependent RNA helicase RhlE [K11927; EC 5.6.2.7]
DA718_26345: ribonuclease R [K12573; EC 3.1.13.1]
DA718_03290: DEAD/DEAH family ATP-dependent RNA helicase [K05592; EC 5.6.2.7]
recQ (DA718_28260): ATP-dependent DNA helicase RecQ [K03654; EC 5.6.2.4]
rho (DA718_28435): transcription termination factor Rho [K03628]
pfkA (DA718_28870): 6-phosphofructokinase [K00850; EC 2.7.1.11]
dnaK (DA718_24320): molecular chaperone DnaK [K04043]
groL (DA718_26575): chaperonin GroEL [K04077; EC 5.6.1.7]
DA718_26385: RNA chaperone Hfq [K03666]
ppk1 (DA718_07595): polyphosphate kinase 1 [K00937; EC 2.7.4.1]
ppk2 (DA718_14050): polyphosphate kinase 2 [K22468; EC 2.7.4.34]
DA718_23495: polynucleotide adenylyltransferase [K00970; EC 2.7.7.19]
